Galactose metabolism in Neohortaea acidophila

Class: Carbohydrate metabolism. Proteins placed by automatic annotation (unreviewed entries).

Member: galactokinase (EC 2.7.1.6). Genes: BDY17DRAFT_244541 (A0A6A6Q8H5)
  alpha-D-galactose + ATP = alpha-D-galactose 1-phosphate + ADP + H(+) [RHEA:13553]
Member: UDP-glucose--hexose-1-phosphate uridylyltransferase (EC 2.7.7.12). Genes: BDY17DRAFT_246893 (A0A6A6PXL2)
  alpha-D-galactose 1-phosphate + UDP-alpha-D-glucose = alpha-D-glucose 1-phosphate + UDP-alpha-D-galactose [RHEA:13989]
Member: UDP-glucose 4-epimerase (EC 5.1.3.2). Genes: BDY17DRAFT_323706 (A0A6A6PTC9)
  UDP-alpha-D-glucose = UDP-alpha-D-galactose [RHEA:22168]
